EMBL GEMs Alkalispirochaeta americana ASpG1: Fatty Acid Degradation
Organism: Alkalispirochaeta americana ASpG1
3 reactions and 3 genes.
The model file names no subsystems; reactions are grouped by the subsystem or pathway that their identifiers have in BiGG, VMH, KEGG or MetaCyc, so a group may be only a fragment of its pathway.

reaction | equation | compartment | EC | gene rule | PMID
Acyl-CoA dehydrogenase (butanoyl-CoA) | Crotonoyl-CoA + H+ + NADH => Butanoyl-CoA + NAD+ | cytosol | 1.3.99.2 | WP_076488764.1 | -
Acyl-CoA dehydrogenase (hexanoyl-CoA) | H+ + Trans-Hex-2-enoyl-CoA + NADH => Hexanoyl-CoA (n-C6:0CoA) + NAD+ | cytosol | 1.3.1.44 | WP_076488764.1 | -
Fatty acid  CoA ligase  tetradecanoate | ATP + CoA + Tetradecanoate (n-C14:0) => AMP + Diphosphate + Tetradecanoyl-CoA (n-C14:0CoA) | cytosol | - | WP_076487353.1 or WP_076488761.1 | -